5-phospho-alpha-D-ribose 1-diphosphate biosynthesis in Methanococcus aeolicus Nankai-3

Class: Metabolic intermediate biosynthesis. Proteins placed by automatic annotation (unreviewed entries).

Sub-pathway: 5-phospho-alpha-D-ribose 1-diphosphate from D-ribose 5-phosphate (route I)
Step 1 of 1: ribose-phosphate diphosphokinase (EC 2.7.6.1). Genes: prs (Maeo_0167, A6UTD7)
  D-ribose 5-phosphate + ATP = 5-phospho-alpha-D-ribose 1-diphosphate + AMP + H(+) [RHEA:15609]
